Organism: Paraglaciecola mesophila. Proteins placed by automatic annotation (unreviewed entries).

Member: glucose-1-phosphate adenylyltransferase (EC 2.7.7.27). Genes: glgC (FX988_03984, A0A857JRF2)
  alpha-D-glucose 1-phosphate + ATP + H(+) = ADP-alpha-D-glucose + diphosphate [RHEA:12120]
Member: starch synthase (EC 2.4.1.21). Genes: glgA (FX988_02531, A0A857JMF1)
  [(1->4)-alpha-D-glucosyl](n) + ADP-alpha-D-glucose = [(1->4)-alpha-D-glucosyl](n+1) + ADP + H(+) [RHEA:18189]
Other members. Genes: glgB (FX988_00998, A0A857JIJ7)

Pathway: glycogen biosynthesis (glycan biosynthesis) in Paraglaciecola mesophila.
